Organism: Marchantia polymorpha

Inferred computationally, by protein orthology, from the curated rice pathway; names of forms and residue numbers follow that pathway's proteins.

Steps, following the curated links (steps without a link are placed after those that make their inputs):

Step 1: Conversion of HPP to HGTA
Reaction: HPP + O2 -> CO2 + HGTA
Takes place in: cytosol
Catalyst: Mp4g19560, 4-hydroxyphenylpyruvate dioxygenase activity (EC 1.13.11.27)
Where:
  HPP = 3-(4-hydroxyphenyl)pyruvate
  HGTA = homogentisate
Leads to: step 2
Leads on, in another pathway, to: Homogentisate 1,2-dioxygenase

Step 2: Conversion of HGTA to MPBQ
Reaction: HGTA [chloroplast stroma] + phytyl-PP [chloroplast stroma] -> 2-methyl-6-phytyl-1,4-benzoquinone [chloroplast stroma] + CO2 [chloroplast] + PPi [chloroplast]
Catalyst: Mp2g14410 [chloroplast inner membrane], homogentisate phytyltransferase activity (EC 2.5.1.115)
Where:
  phytyl-PP = (E)-3,7,11,15-tetramethylhexadec-2-en-1-yl diphosphate
  2-methyl-6-phytyl-1,4-benzoquinone = (R,R)-2-methyl-6-phytylhydroquinone
Leads to: step 3

Step 3: Conversion of MPBQ to DMPBQ
Reaction: 2-methyl-6-phytyl-1,4-benzoquinone + AdoMet -> 2,3-dimethyl-6-phytyl-1,4-benzoquinone + AdoHcy
Takes place in: chloroplast stroma
Catalyst: Mp7g10390 [chloroplast inner membrane], methyltransferase activity (EC 2.1.1)
Where:
  AdoMet = S-adenosyl-L-methionine zwitterion
  2,3-dimethyl-6-phytyl-1,4-benzoquinone = (R,R)-2,3-dimethyl-6-phytylhydroquinone
  AdoHcy = S-adenosyl-L-homocysteine zwitterion

Step 4: Conversion of gamma-tocopherol to alpha-tocopherol
Reaction: AdoMet + gamma-tocopherol -> AdoHcy + alpha-tocopherol
Takes place in: chloroplast stroma
Where:
  alpha-tocopherol = (R,R,R)-alpha-tocopherol

Step 5: Conversion of delta-tocopherol to beta-tocopherol
Reaction: delta-tocopherol + AdoMet -> beta-tocopherol + AdoHcy
Takes place in: chloroplast stroma
Catalyst: Mp2g26380, tocopherol C-methyltransferase activity (EC 2.1.1.95)

Participating genes (4): Mp2g14410, Mp2g26380, Mp4g19560, Mp7g10390

These steps make up the pathway: Vitamin E biosynthesis
Plant Reactome R-MPO-1119287; GO: vitamin E biosynthetic process (GO:0010189)

Parent pathway: Cofactor biosyntheses